A KEGG organism pathway
Organism: Acidithiobacillus ferrivorans (Prokaryotes > Bacteria > other Pseudomonadota > Acidithiobacillus)
Derived from the reference map by orthology, which does not show that the pathway is active here.

[Reactions]
L-Asparaginyl-tRNA(Asn) => L-Aspartyl-tRNA(Asn). L-Asparaginyl-tRNA(Asn) + L-Glutamate + Orthophosphate + ADP <=> L-Aspartyl-tRNA(Asn) + L-Glutamine + ATP + H2O (R04212, EC 6.3.5.6). Catalysed by aspartyl-tRNA(Asn)/glutamyl-tRNA(Gln) amidotransferase subunit A: Acife_1282; aspartyl-tRNA(Asn)/glutamyl-tRNA(Gln) amidotransferase subunit B: Acife_1283; aspartyl-tRNA(Asn)/glutamyl-tRNA(Gln) amidotransferase subunit C: Acife_1281.
L-Glutamate => L-Glutamyl-tRNA(Gln). ATP + L-Glutamate + tRNA(Gln) <=> AMP + Diphosphate + L-Glutamyl-tRNA(Gln) (R03651, EC 6.1.1.24). Catalysed by nondiscriminating glutamyl-tRNA synthetase: Acife_1090.
Glutaminyl-tRNA => L-Glutamyl-tRNA(Gln). Glutaminyl-tRNA + L-Glutamate + Orthophosphate + ADP <=> L-Glutamyl-tRNA(Gln) + L-Glutamine + ATP + H2O (R03905, EC 6.3.5.7). Catalysed by aspartyl-tRNA(Asn)/glutamyl-tRNA(Gln) amidotransferase subunit A: Acife_1282; aspartyl-tRNA(Asn)/glutamyl-tRNA(Gln) amidotransferase subunit B: Acife_1283; aspartyl-tRNA(Asn)/glutamyl-tRNA(Gln) amidotransferase subunit C: Acife_1281.
L-Glutamate => L-Glutamyl-tRNA(Glu). tRNA(Glu) + L-Glutamate + ATP <=> L-Glutamyl-tRNA(Glu) + Diphosphate + AMP (R05578, EC 6.1.1.17, 6.1.1.24). Catalysed by glutamyl-tRNA synthetase: Acife_0625; nondiscriminating glutamyl-tRNA synthetase: Acife_1090.

[Other genes on the map]
Acife_R0030: tRNA-Ala [K14218]
Acife_R0036: tRNA-Ala [K14218]
Acife_R0044: tRNA-Ala [K14218]
Acife_R0055: tRNA-Ala [K14218]
Acife_R0008: tRNA-Arg [K14219]
Acife_R0009: tRNA-Arg [K14219]
Acife_R0016: tRNA-Arg [K14219]
Acife_R0019: tRNA-Arg [K14219]
Acife_R0031: tRNA-Asn [K14220]
Acife_R0023: tRNA-Asp [K14221]
Acife_R0018: tRNA-Cys [K14222]
Acife_R0006: tRNA-Gln [K14223]
Acife_R0007: tRNA-Gln [K14223]
Acife_R0015: tRNA-Glu [K14224]
Acife_R0037: tRNA-Glu [K14224]
Acife_R0017: tRNA-Gly [K14225]
Acife_R0038: tRNA-Gly [K14225]
Acife_R0050: tRNA-Gly [K14225]
Acife_R0005: tRNA-His [K14226]
Acife_R0045: tRNA-Ile [K14227]
Acife_R0056: tRNA-Ile [K14227]
Acife_R0011: tRNA-Leu [K14228]
Acife_R0013: tRNA-Leu [K14228]
Acife_R0024: tRNA-Leu [K14228]
Acife_R0027: tRNA-Leu [K14228]
Acife_R0041: tRNA-Leu [K14228]
Acife_R0001: tRNA-Lys [K14229]
Acife_R0028: tRNA-Lys [K14229]
Acife_R0003: tRNA-Met [K14230]
Acife_R0034: tRNA-Ser [K14230]
Acife_R0035: tRNA-Met [K14230]
Acife_R0047: tRNA-Met [K14230]
Acife_R0002: tRNA-Phe [K14231]
Acife_R0004: tRNA-Pro [K14232]
Acife_R0010: tRNA-Pro [K14232]
Acife_R0039: tRNA-Pro [K14232]
Acife_R0012: tRNA-Ser [K14233]
Acife_R0025: tRNA-Ser [K14233]
Acife_R0032: tRNA-Ser [K14233]
Acife_R0021: tRNA-Thr [K14234]
Acife_R0033: tRNA-Thr [K14234]
Acife_R0049: tRNA-Thr [K14234]
Acife_R0048: tRNA-Trp [K14235]
Acife_R0051: tRNA-Tyr [K14236]
Acife_R0020: tRNA-Val [K14237]
Acife_R0022: tRNA-Val [K14237]
Acife_R0040: tRNA-Val [K14237]

[Compounds on the reference map, across all species]
L-Glutamate; Glycine; L-Alanine; L-Lysine; L-Aspartate; L-Arginine; L-Glutamine; L-Serine; L-Methionine; L-Tryptophan; L-Phenylalanine; L-Tyrosine; L-Cysteine; Tetrahydrofolate; L-Leucine; L-Histidine; L-Proline; L-Asparagine; L-Valine; L-Threonine; 10-Formyltetrahydrofolate; L-Isoleucine; L-Alanyl-tRNA; O-Phospho-L-serine; L-Lysyl-tRNA; L-Leucyl-tRNA; L-Arginyl-tRNA(Arg); Glutaminyl-tRNA; Glycyl-tRNA(Gly); L-Methionyl-tRNA; L-Seryl-tRNA(Ser); L-Valyl-tRNA(Val); L-Prolyl-tRNA(Pro); L-Tyrosyl-tRNA(Tyr); L-Aspartyl-tRNA(Asp); L-Glutamyl-tRNA(Glu); L-Histidyl-tRNA(His); L-Threonyl-tRNA(Thr); L-Cysteinyl-tRNA(Cys); L-Isoleucyl-tRNA(Ile); N-Formylmethionyl-tRNA; L-Asparaginyl-tRNA(Asn); L-Phenylalanyl-tRNA(Phe); L-Tryptophanyl-tRNA(Trp); L-Glutamyl-tRNA(Gln); L-Aspartyl-tRNA(Asn); L-Seryl-tRNA(Sec); L-Selenocysteinyl-tRNA(Sec); L-Pyrrolysine; O-Phosphoseryl-tRNA(Sec); O-Phosphoseryl-tRNA(Cys); L-Pyrrolysyl-tRNA(Pyl)

The pathway described above: Aminoacyl-tRNA biosynthesis - Acidithiobacillus ferrivorans
KEGG pathway afi00970
Class: Genetic Information Processing > Translation

[Related pathways]
Alanine, aspartate and glutamate metabolism; Glycine, serine and threonine metabolism; Cysteine and methionine metabolism; Valine, leucine and isoleucine biosynthesis; Lysine biosynthesis; Arginine and proline metabolism; Histidine metabolism; Tryptophan metabolism; Phenylalanine, tyrosine and tryptophan biosynthesis
